Coenzyme metabolism > iron-sulfur cluster assembly machinery > mitochondrial ISC system > assembly phase > frataxin
Physcomitrium patens, MapMan bin assignment (PLAZA 5.0)

Identifier: 7.11.2.1.3
Parent bin: Coenzyme metabolism > iron-sulfur cluster assembly machinery > mitochondrial ISC system > assembly phase

Genes assigned to this bin (1):
- LOC112286219 (frataxin, mitochondrial)
